AMP biosynthesis via salvage pathway in Cellulomonas gilvus ATCC 13127

Class: Purine metabolism. Proteins placed by automatic annotation (unreviewed entries).

Sub-pathway: AMP from ADP
Step 1 of 1: adenylate kinase (EC 2.7.4.3). Genes: adk (Celgi_0837, F7ZZL0)
  AMP + ATP = 2 ADP [RHEA:12973]

Sub-pathway: AMP from adenine
Step 1 of 1: adenine phosphoribosyltransferase (EC 2.4.2.7). Genes: apt (Celgi_1586, F8A4Z4)
  AMP + diphosphate = 5-phospho-alpha-D-ribose 1-diphosphate + adenine [RHEA:16609]
